Prephenate biosynthesis in Anaerovibrio lipolyticus

Class: Metabolic intermediate biosynthesis. Proteins placed by automatic annotation (unreviewed entries).

Sub-pathway: prephenate from chorismate
Step 1 of 1: chorismate mutase (EC 5.4.99.5). Genes: NZ47_06060 (A0A0B2JXD3)
  chorismate = prephenate [RHEA:13897]
